One subsystem of AGORA2 Flavobacterium cheniae DSM 22462, a genome-scale metabolic model of Flavobacterium cheniae DSM 22462, version 2.01: 18 reactions and 18 genes.

1. Acetyl Coenzyme A Synthetase, EC 6.2.1.1
   Acetate + ATP + Coenzyme A → Acetyl-CoA + AMP + Diphosphate  (cytosol)
   Genes: Flavobacterium_cheniae_DSM_22462__.RAST.CDS.444 or Flavobacterium_cheniae_DSM_22462__.RAST.CDS.443
   Rhea 23179; KEGG R00235; MetaNetX MNXR95413

2. pyruvate dehydrogenase (dihydrolipoamide) reversible, EC 2.3.1.12
   S-Acetyldihydrolipoamide + Coenzyme A ⇌ Acetyl-CoA + dihydrolipoamide  (cytosol)
   Genes: Flavobacterium_cheniae_DSM_22462__.RAST.CDS.1759
   MetaNetX MNXR55828

3. pyruvate dehydrogenase (dihydrolipoamide dehydrogenase), EC 1.8.1.4
   dihydrolipoamide + Nicotinamide adenine dinucleotide → proton + lipoamide + Nicotinamide adenine dinucleotide - reduced  (cytosol)
   Genes: Flavobacterium_cheniae_DSM_22462__.RAST.CDS.153 or Flavobacterium_cheniae_DSM_22462__.RAST.CDS.153 or Flavobacterium_cheniae_DSM_22462__.RAST.CDS.198
   MetaNetX MNXR55548

4. pyruvate dehydrogenase (lipoamide), EC 1.2.4.1
   proton + lipoamide + Pyruvate → S-Acetyldihydrolipoamide + Carbon dioxide  (cytosol)

5. Enolase, EC 4.2.1.11
   D-Glycerate 2-phosphate ⇌ Water + Phosphoenolpyruvate  (cytosol)
   Genes: Flavobacterium_cheniae_DSM_22462__.RAST.CDS.1843
   Rhea 10167; KEGG R00658; MetaNetX MNXR97932

6. Pyruvate Kinase, EC 2.7.1.40
   ADP + proton + Phosphoenolpyruvate → ATP + Pyruvate  (cytosol)
   Genes: Flavobacterium_cheniae_DSM_22462__.RAST.CDS.1663
   Rhea 18160; KEGG R00200; MetaNetX MNXR103371

7. Phosphofructokinase, EC 2.7.1.11
   ATP + D-Tagatose 6-phosphate → ADP + proton + D-Tagatose 1,6-biphosphate  (cytosol)
   Genes: Flavobacterium_cheniae_DSM_22462__.RAST.CDS.328
   MetaNetX MNXR4173

8. Phosphoglycerate Mutase, EC 5.4.2.1, 5.4.2.11, 5.4.2.12
   D-Glycerate 2-phosphate ⇌ 3-Phospho-D-glycerate  (cytosol)
   Genes: Flavobacterium_cheniae_DSM_22462__.RAST.CDS.1111
   Rhea 15904; KEGG R01518; MetaNetX MNXR102547

9. Phosphoglycerate Kinase, EC 2.7.2.3
   3-Phospho-D-glycerate + ATP ⇌ 3-Phospho-D-glyceroyl phosphate + ADP  (cytosol)
   Genes: Flavobacterium_cheniae_DSM_22462__.RAST.CDS.1593
   Rhea 14804; KEGG R01512; MetaNetX MNXR102538

10. Glyceraldehyde-3-Phosphate Dehydrogenase, EC 1.2.1.12, 1.2.1.59
   Glyceraldehyde 3-phosphate + Nicotinamide adenine dinucleotide + hydrogenphosphate ⇌ 3-Phospho-D-glyceroyl phosphate + proton + Nicotinamide adenine dinucleotide - reduced  (cytosol)
   Genes: Flavobacterium_cheniae_DSM_22462__.RAST.CDS.2336 or Flavobacterium_cheniae_DSM_22462__.RAST.CDS.2300 or Flavobacterium_cheniae_DSM_22462__.RAST.CDS.329
   Rhea 10303; KEGG R01061; MetaNetX MNXR100040

11. Phosphoglucomutase, EC 5.4.2.2, 5.4.2.5, 5.4.2.8
   D-Glucose 1-phosphate ⇌ D-Glucose 6-phosphate  (cytosol)
   Genes: Flavobacterium_cheniae_DSM_22462__.RAST.CDS.2446
   KEGG R08639; MetaNetX MNXR102548

12. alpha-D-Glucose 6-phosphate ketol-isomerase, EC 5.3.1.9
   D-Glucose 6-phosphate ⇌ beta-D-glucose 6-phosphate  (cytosol)
   Genes: Flavobacterium_cheniae_DSM_22462__.RAST.CDS.1654
   MetaNetX MNXR69084

13. beta-D-Glucose 6-phosphate ketol-isomerase, EC 5.3.1.9
   beta-D-glucose 6-phosphate ⇌ D-Fructose 6-phosphate  (cytosol)
   Genes: Flavobacterium_cheniae_DSM_22462__.RAST.CDS.1654
   MetaNetX MNXR82946

14. Phosphofructokinase, EC 2.7.1.11
   ATP + D-Fructose 6-phosphate → ADP + D-Fructose 1,6-bisphosphate + proton  (cytosol)
   Genes: Flavobacterium_cheniae_DSM_22462__.RAST.CDS.328
   MetaNetX MNXR102507

15. Fructose-Bisphosphate Aldolase, EC 4.1.2.13
   D-Fructose 1,6-bisphosphate ⇌ Dihydroxyacetone phosphate + Glyceraldehyde 3-phosphate  (cytosol)
   Genes: Flavobacterium_cheniae_DSM_22462__.RAST.CDS.2200
   Rhea 14732; KEGG R01068; MetaNetX MNXR99459

16. Triose-Phosphate Isomerase, EC 5.3.1.1
   Dihydroxyacetone phosphate ⇌ Glyceraldehyde 3-phosphate  (cytosol)
   Genes: Flavobacterium_cheniae_DSM_22462__.RAST.CDS.160
   KEGG R01015; MetaNetX MNXR104918

17. Fructose-Bisphosphatase, EC 3.1.3.11
   D-Fructose 1,6-bisphosphate + Water → D-Fructose 6-phosphate + hydrogenphosphate  (cytosol)
   Genes: Flavobacterium_cheniae_DSM_22462__.RAST.CDS.2088
   MetaNetX MNXR99465

18. Glucose-6-Phosphate Isomerase, EC 5.3.1.9
   D-Glucose 6-phosphate ⇌ D-Fructose 6-phosphate  (cytosol)
   Genes: Flavobacterium_cheniae_DSM_22462__.RAST.CDS.1654
   MetaNetX MNXR102535

Subsystem: Glycolysis/gluconeogenesis